# alpha-Linolenic acid metabolism - Rhodovastum atsumiense
KEGG pathway rap00592
Organism: Rhodovastum atsumiense (Prokaryotes > Bacteria > Alphaproteobacteria > Rhodovastum)
Genes are placed on KEGG's reference pathway by orthology. The organism may not use every step.
Class: Metabolism > Lipid metabolism

Reactions:
* 3-Oxo-OPC8-CoA => OPC6-CoA. OPC6-CoA + Acetyl-CoA <=> CoA + 3-Oxo-OPC8-CoA (R07891, EC 2.3.1.16). Catalysed by acetyl-CoA acyltransferase: fadA (RHOA_5871).
* 3-Oxo-OPC6-CoA => OPC4-CoA. OPC4-CoA + Acetyl-CoA <=> CoA + 3-Oxo-OPC6-CoA (R07895, EC 2.3.1.16). Catalysed by acetyl-CoA acyltransferase: fadA.
* 3-Oxo-OPC4-CoA => (+)-7-Isojasmonic acid CoA. (+)-7-Isojasmonic acid CoA + Acetyl-CoA <=> CoA + 3-Oxo-OPC4-CoA (R07899, EC 2.3.1.16). Catalysed by acetyl-CoA acyltransferase: fadA.
